Organism: Auraticoccus monumenti. Proteins placed by automatic annotation (unreviewed entries).

Sub-pathway: L-serine from 3-phospho-D-glycerate
Step 1 of 3: phosphoglycerate dehydrogenase (EC 1.1.1.95); 2-oxoglutarate reductase (EC 1.1.1.399). Genes: SAMN04489747_2727 (A0A1G7ATY6)
  (2R)-3-phosphoglycerate + NAD(+) = 3-phosphooxypyruvate + NADH + H(+) [RHEA:12641]
  (R)-2-hydroxyglutarate + NAD(+) = 2-oxoglutarate + NADH + H(+) [RHEA:49612]
Step 2 of 3: phosphoserine transaminase (EC 2.6.1.52). Genes: SAMN04489747_2003 (A0A1G6YGL3)
  O-phospho-L-serine + 2-oxoglutarate = 3-phosphooxypyruvate + L-glutamate [RHEA:14329]
  4-(phosphooxy)-L-threonine + 2-oxoglutarate = (R)-3-hydroxy-2-oxo-4-phosphooxybutanoate + L-glutamate [RHEA:16573]
Step 3 of 3: phosphoserine phosphatase (EC 3.1.3.3). Genes: SAMN04489747_1608 (A0A1G6X492)
  O-phospho-D-serine + H2O = D-serine + phosphate [RHEA:24873]
  O-phospho-L-serine + H2O = L-serine + phosphate [RHEA:21208]

Pathway: L-serine biosynthesis (amino-acid biosynthesis) in Auraticoccus monumenti.
